Organism: Bergeriella denitrificans. Proteins placed by automatic annotation (unreviewed entries).

Sub-pathway: prephenate from chorismate
Step 1 of 1: chorismate mutase (EC 5.4.99.5); prephenate dehydratase (EC 4.2.1.51). Genes: pheA (NCTC10295_00447, A0A378UEA5)
  chorismate = prephenate [RHEA:13897]
  prephenate + H(+) = 3-phenylpyruvate + CO2 + H2O [RHEA:21648]

Pathway: prephenate biosynthesis (metabolic intermediate biosynthesis) in Bergeriella denitrificans.
